MapMan bin: Protein homeostasis > autophagy > nucleation complexes > complex-I component ATG14
Species: Sorghum bicolor
Database: MapMan bin assignment (PLAZA 5.0)
Identifier: 19.3.2.5
Parent bin: Protein homeostasis > autophagy > nucleation complexes

Genes assigned to this bin (1):
- LOC8063498 (uncharacterized LOC8063498)
